Organism: Tripterygium wilfordii
Source: MapMan bin assignment (PLAZA 5.0)

Genes assigned to this bin (2):
- TWI34G0668
- TWI60G1418

MapMan bin: Vesicle trafficking > exocytic trafficking > Exocyst complex > component SEC5
Identifier: 22.5.1.3
Parent bin: Vesicle trafficking > exocytic trafficking > Exocyst complex
